# Endocytosis - Ancylobacter pratisalsi
KEGG pathway apra04144
Organism: Ancylobacter pratisalsi (Prokaryotes > Bacteria > Alphaproteobacteria > Ancylobacter)
Genes are placed on KEGG's reference pathway by orthology. The organism may not use every step.
Class: Cellular Processes > Transport and catabolism

Genes:
- G3A50_08805: phospholipase [K01115; EC 3.1.4.4]
